Organism: Calamus simplicifolius
Source: MapMan bin assignment (PLAZA 5.0)

Genes assigned to this bin (2):
- CALSI_Maker00016680
- CALSI_Maker00037153

MapMan bin: Amino acid metabolism > biosynthesis > aspartate family > aspartate-derived amino acids > aspartate kinase
Identifier: 4.1.2.2.1
Parent bin: Amino acid metabolism > biosynthesis > aspartate family > aspartate-derived amino acids
